One subsystem of 138300.6 (emmamglass/ProbioticsAndWomensHealth), a genome-scale metabolic model of Kytococcus schroeteri: 3 reactions and 3 genes.
The model file names no subsystems; reactions are grouped by the subsystem or pathway that their identifiers have in BiGG, VMH, KEGG or MetaCyc, so a group may be only a fragment of its pathway.
Identifiers like snr:SNOUR_05055 are KEGG genes, often of other species, which seem to stand in for this genome's matching genes.

reaction | equation | compartment | EC | gene rule | PMID
Succinyl-CoA:citramalate CoA-transferase | S-Citramalate + Succinyl-CoA <-> Succinate + L-Citramalyl-CoA | cytosol | 2.8.3.7 | snr:SNOUR_05055 | -
Succinyl-CoA:citramalate CoA-transferase | Itaconate + Succinyl-CoA <-> Itaconyl-CoA + Succinate | cytosol | 2.8.3.20, 2.8.3.7 | snr:SNOUR_05055 | -
Itaconate--CoA ligase (ADP-forming) | ATP + CoA + Itaconate <-> ADP + Phosphate + Itaconyl-CoA | cytosol | 6.2.1.5 | kse:Ksed_07730 or kse:Ksed_07740 | -

Subsystem: C5-Branched dibasic acid metabolism